One subsystem of EMBL GEMs Parageobacillus caldoxylosilyticus NBRC 107762, a genome-scale metabolic model of Parageobacillus caldoxylosilyticus NBRC 107762: 46 reactions and 26 genes.
The model file names no subsystems; reactions are grouped by the subsystem or pathway that their identifiers have in BiGG, VMH, KEGG or MetaCyc, so a group may be only a fragment of its pathway.

1. Acyl-CoA dehydrogenase (butanoyl-CoA), EC 1.3.99.3
   Butanoyl-CoA + Flavin adenine dinucleotide oxidized <-> Crotonoyl-CoA + Flavin adenine dinucleotide reduced  (cytosol)
   Genes: WP_017434962.1 or WP_017435914.1 or BV455_RS19615 [WP_017437187_1] or WP_042409679.1

2. 3-hydroxyacyl-CoA dehydratase (3-hydroxybutanoyl-CoA), EC 4.2.1.55
   (S)-3-Hydroxybutanoyl-CoA <-> Crotonoyl-CoA + H2O  (cytosol)
   Genes: BV455_RS03685 [WP_017434689_1] or BV455_RS12630 [WP_017434964_1] or WP_042409885.1 or BV455_RS19225 [WP_042411469_1] or WP_042411852.1

3. Acyl-CoA dehydrogenase (hexanoyl-CoA), EC 1.3.99.3
   Flavin adenine dinucleotide oxidized + Hexanoyl-CoA (n-C6:0CoA) <-> Flavin adenine dinucleotide reduced + Trans-Hex-2-enoyl-CoA  (cytosol)
   Genes: WP_017434962.1 or WP_017435914.1 or BV455_RS19615 [WP_017437187_1] or WP_042409679.1

4. 3-hydroxyacyl-CoA dehydratase (3-hydroxyhexanoyl-CoA), EC 4.2.1.74
   (S)-3-Hydroxyhexanoyl-CoA <-> H2O + Trans-Hex-2-enoyl-CoA  (cytosol)
   Genes: BV455_RS12630 [WP_017434964_1] or BV455_RS13085 [WP_042406564_1] or WP_042409489.1 or WP_042409885.1 or BV455_RS19225 [WP_042411469_1] or WP_042411852.1

5. Acyl-CoA dehydrogenase (octanoyl-CoA), EC 1.3.99.3
   Flavin adenine dinucleotide oxidized + Octanoyl-CoA (n-C8:0CoA) <-> Flavin adenine dinucleotide reduced + Trans-Oct-2-enoyl-CoA  (cytosol)
   Genes: WP_017434962.1 or WP_017435914.1 or BV455_RS19615 [WP_017437187_1] or WP_042409679.1

6. 3-hydroxyacyl-CoA dehydratase (3-hydroxyoctanoyl-CoA), EC 4.2.1.74
   (S)-3-Hydroxyoctanoyl-CoA <-> H2O + Trans-Oct-2-enoyl-CoA  (cytosol)
   Genes: BV455_RS12630 [WP_017434964_1] or BV455_RS13085 [WP_042406564_1] or WP_042409489.1 or WP_042409885.1 or BV455_RS19225 [WP_042411469_1] or WP_042411852.1

7. Acyl-CoA dehydrogenase (dodecanoyl-CoA), EC 1.3.99.3
   Dodecanoyl-CoA (n-C12:0CoA) + Flavin adenine dinucleotide oxidized -> Trans-Dodec-2-enoyl-CoA + Flavin adenine dinucleotide reduced  (cytosol)
   Genes: WP_017434962.1 or WP_017435914.1 or BV455_RS19615 [WP_017437187_1] or WP_042409679.1

8. 3-hydroxyacyl-CoA dehydratase (3-hydroxydodecanoyl-CoA), EC 4.2.1.74
   (S)-3-Hydroxydodecanoyl-CoA <-> Trans-Dodec-2-enoyl-CoA + H2O  (cytosol)
   Genes: BV455_RS12630 [WP_017434964_1] or WP_042409885.1 or BV455_RS19225 [WP_042411469_1] or WP_042411852.1

9. Acyl-CoA dehydrogenase (tetradecanoyl-CoA), EC 1.3.99.3
   Flavin adenine dinucleotide oxidized + Tetradecanoyl-CoA (n-C14:0CoA) <-> Flavin adenine dinucleotide reduced + Trans-Tetradec-2-enoyl-CoA  (cytosol)
   Genes: WP_017434962.1 or WP_017435914.1 or BV455_RS19615 [WP_017437187_1] or WP_042409679.1

10. 3-cis-2-trans-enoyl-CoA isomerase, EC 5.3.3.8
   Tetradecenoyl-CoA (n-C14:1CoA) <-> Trans-Tetradec-2-enoyl-CoA  (cytosol)
   Genes: BV455_RS12630 [WP_017434964_1] or BV455_RS02605 [WP_017435039_1] or WP_042409885.1 or BV455_RS19225 [WP_042411469_1] or WP_042411852.1

11. 3-hydroxyacyl-CoA dehydratase (3-hydroxytetradecanoyl-CoA), EC 4.2.1.74
   (S)-3-Hydroxytetradecanoyl-CoA <-> H2O + Trans-Tetradec-2-enoyl-CoA  (cytosol)
   Genes: BV455_RS12630 [WP_017434964_1] or BV455_RS13085 [WP_042406564_1] or WP_042409489.1 or WP_042409885.1 or BV455_RS19225 [WP_042411469_1] or WP_042411852.1

12. Acyl-CoA dehydrogenase (octadecanoyl-CoA)
   Flavin adenine dinucleotide oxidized + Stearoyl-CoA (n-C18:0CoA) <-> Flavin adenine dinucleotide reduced + Trans-Octadec-2-enoyl-CoA  (cytosol)
   Genes: WP_017434962.1 or WP_017435914.1 or BV455_RS19615 [WP_017437187_1] or WP_042409679.1

13. 3-cis-2-trans-enoyl-CoA isomerase, EC 5.3.3.8
   Octadecenoyl-CoA (n-C18:1CoA) <-> Trans-Octadec-2-enoyl-CoA  (cytosol)
   Genes: BV455_RS12630 [WP_017434964_1] or BV455_RS02605 [WP_017435039_1] or WP_042409885.1 or BV455_RS19225 [WP_042411469_1] or WP_042411852.1

14. 3-hydroxyacyl-CoA dehydratase (3-hydroxyoctadecanoyl-CoA), EC 4.2.1.134
   (S)-3-Hydroxyoctadecanoyl-CoA <-> H2O + Trans-Octadec-2-enoyl-CoA  (cytosol)
   Genes: BV455_RS12630 [WP_017434964_1] or WP_042409885.1 or BV455_RS19225 [WP_042411469_1] or WP_042411852.1

15. 3-cis-2-trans-enoyl-CoA isomerase, EC 5.3.3.8
   Hexadecenoyl-CoA (n-C16:1CoA) <-> Trans-Hexadec-2-enoyl-CoA  (cytosol)
   Genes: BV455_RS12630 [WP_017434964_1] or BV455_RS02605 [WP_017435039_1] or WP_042409885.1 or BV455_RS19225 [WP_042411469_1] or WP_042411852.1

16. Acyl-CoA dehydrogenase (hexadecanoyl-CoA), EC 1.3.99.3
   Flavin adenine dinucleotide oxidized + Palmitoyl-CoA (n-C16:0CoA) <-> Flavin adenine dinucleotide reduced + Trans-Hexadec-2-enoyl-CoA  (cytosol)
   Genes: WP_017434962.1 or WP_017435914.1 or BV455_RS19615 [WP_017437187_1] or WP_042409679.1

17. 3-hydroxyacyl-CoA dehydratase (3-hydroxyhexadecanoyl-CoA), EC 4.2.1.74
   (S)-3-Hydroxyhexadecanoyl-CoA <-> H2O + Trans-Hexadec-2-enoyl-CoA  (cytosol)
   Genes: BV455_RS12630 [WP_017434964_1] or BV455_RS13085 [WP_042406564_1] or WP_042409489.1 or WP_042409885.1 or BV455_RS19225 [WP_042411469_1] or WP_042411852.1

18. Acetyl-CoA C-acetyltransferase, EC 2.3.1.9
   2 Acetyl-CoA <-> Acetoacetyl-CoA + Coenzyme A  (cytosol)
   Genes: BV455_RS12640 [WP_017434966_1] or WP_042406823.1 or WP_042410217.1 or WP_042410813.1

19. 3-hydroxyacyl-CoA dehydrogenase (acetoacetyl-CoA), EC 1.1.1.35
   Acetoacetyl-CoA + H+ + Nicotinamide adenine dinucleotide - reduced <-> (S)-3-Hydroxybutanoyl-CoA + Nicotinamide adenine dinucleotide  (cytosol)
   Genes: WP_042410812.1

20. 3-hydroxyacyl-CoA dehydrogenase (acetoacetyl-CoA), EC 1.1.1.35
   (S)-3-Hydroxybutanoyl-CoA + Nicotinamide adenine dinucleotide -> Acetoacetyl-CoA + H+ + Nicotinamide adenine dinucleotide - reduced  (cytosol)
   Genes: BV455_RS02605 [WP_017435039_1]

21. 3-ketoacyl-CoA thiolase, EC 2.3.1.9
   Acetoacetyl-CoA + Coenzyme A -> 2 Acetyl-CoA  (cytosol)
   Genes: BV455_RS12640 [WP_017434966_1]

22. Acetyl-CoA C-acyltransferase (butanoyl-CoA) (r), EC 2.3.1.9
   Acetyl-CoA + Butanoyl-CoA <-> 3-Oxohexanoyl-CoA + Coenzyme A  (cytosol)
   Genes: BV455_RS12640 [WP_017434966_1] or BV455_RS11415 [WP_042409064_1] or WP_042410813.1

23. 3-hydroxyacyl-CoA dehydrogenase (3-oxohexanoyl-CoA), EC 1.1.1.35
   3-Oxohexanoyl-CoA + H+ + Nicotinamide adenine dinucleotide - reduced <-> (S)-3-Hydroxyhexanoyl-CoA + Nicotinamide adenine dinucleotide  (cytosol)
   Genes: WP_042409065.1 or WP_042410812.1

24. 3-hydroxyacyl-CoA dehydrogenase (3-oxohexanoyl-CoA), EC 1.1.1.35
   (S)-3-Hydroxyhexanoyl-CoA + Nicotinamide adenine dinucleotide -> 3-Oxohexanoyl-CoA + H+ + Nicotinamide adenine dinucleotide - reduced  (cytosol)
   Genes: BV455_RS02605 [WP_017435039_1]

25. Acetyl-CoA C-acyltransferase (hexanoyl-CoA) (r), EC 2.3.1.9
   Acetyl-CoA + Hexanoyl-CoA (n-C6:0CoA) <-> 3-Oxooctanoyl-CoA + Coenzyme A  (cytosol)
   Genes: BV455_RS12640 [WP_017434966_1] or BV455_RS11415 [WP_042409064_1] or WP_042410813.1

26. 3-hydroxyacyl-CoA dehydrogenase (3-oxooctanoyl-CoA), EC 1.1.1.35
   3-Oxooctanoyl-CoA + H+ + Nicotinamide adenine dinucleotide - reduced <-> (S)-3-Hydroxyoctanoyl-CoA + Nicotinamide adenine dinucleotide  (cytosol)
   Genes: WP_042409065.1 or WP_042410812.1

27. 3-hydroxyacyl-CoA dehydrogenase (3-oxooctanoyl-CoA), EC 1.1.1.35
   (S)-3-Hydroxyoctanoyl-CoA + Nicotinamide adenine dinucleotide -> 3-Oxooctanoyl-CoA + H+ + Nicotinamide adenine dinucleotide - reduced  (cytosol)
   Genes: BV455_RS02605 [WP_017435039_1]

28. Acetyl-CoA C-acyltransferase (octanoyl-CoA) (r), EC 2.3.1.9
   Acetyl-CoA + Octanoyl-CoA (n-C8:0CoA) <-> 3-Oxodecanoyl-CoA + Coenzyme A  (cytosol)
   Genes: BV455_RS12640 [WP_017434966_1] or BV455_RS11415 [WP_042409064_1] or WP_042410813.1

29. 3-hydroxyacyl-CoA dehydrogenase (3-oxodecanoyl-CoA), EC 1.1.1.35
   3-Oxodecanoyl-CoA + H+ + Nicotinamide adenine dinucleotide - reduced <-> (S)-3-Hydroxydecanoyl-CoA + Nicotinamide adenine dinucleotide  (cytosol)
   Genes: WP_042409065.1 or WP_042410812.1

30. 3-hydroxyacyl-CoA dehydratase (3-hydroxydecanoyl-CoA), EC 4.2.1.74
   (S)-3-Hydroxydecanoyl-CoA <-> Trans-Dec-2-enoyl-CoA + H2O  (cytosol)
   Genes: BV455_RS12630 [WP_017434964_1] or BV455_RS13085 [WP_042406564_1] or WP_042409489.1 or WP_042409885.1 or BV455_RS19225 [WP_042411469_1] or WP_042411852.1

31. Acyl-CoA dehydrogenase (decanoyl-CoA), EC 1.3.99.3
   Decanoyl-CoA (n-C10:0CoA) + Flavin adenine dinucleotide oxidized <-> Trans-Dec-2-enoyl-CoA + Flavin adenine dinucleotide reduced  (cytosol)
   Genes: WP_017434962.1 or WP_017435914.1 or BV455_RS19615 [WP_017437187_1] or WP_042409679.1

32. 3-hydroxyacyl-CoA dehydrogenase (3-oxodecanoyl-CoA), EC 1.1.1.35
   (S)-3-Hydroxydecanoyl-CoA + Nicotinamide adenine dinucleotide -> 3-Oxodecanoyl-CoA + H+ + Nicotinamide adenine dinucleotide - reduced  (cytosol)
   Genes: BV455_RS02605 [WP_017435039_1]

33. Acetyl-CoA C-acyltransferase (dodecanoyl-CoA) (r), EC 2.3.1.9
   Acetyl-CoA + Dodecanoyl-CoA (n-C12:0CoA) <-> 3-Oxotetradecanoyl-CoA + Coenzyme A  (cytosol)
   Genes: BV455_RS12640 [WP_017434966_1] or WP_042410813.1

34. 3-hydroxyacyl-CoA dehydrogenase (3-oxotetradecanoyl-CoA), EC 1.1.1.35
   3-Oxotetradecanoyl-CoA + H+ + Nicotinamide adenine dinucleotide - reduced <-> (S)-3-Hydroxytetradecanoyl-CoA + Nicotinamide adenine dinucleotide  (cytosol)
   Genes: WP_042409065.1 or WP_042410812.1

35. 3-hydroxyacyl-CoA dehydrogenase (3-oxotetradecanoyl-CoA), EC 1.1.1.35
   (S)-3-Hydroxytetradecanoyl-CoA + Nicotinamide adenine dinucleotide -> 3-Oxotetradecanoyl-CoA + H+ + Nicotinamide adenine dinucleotide - reduced  (cytosol)
   Genes: BV455_RS02605 [WP_017435039_1]

36. Acetyl-CoA C-acyltransferase (tetradecanoyl-CoA) (r), EC 2.3.1.9
   Acetyl-CoA + Tetradecanoyl-CoA (n-C14:0CoA) <-> 3-Oxohexadecanoyl-CoA + Coenzyme A  (cytosol)
   Genes: BV455_RS12640 [WP_017434966_1] or BV455_RS11415 [WP_042409064_1] or WP_042410813.1

37. 3-hydroxyacyl-CoA dehydrogenase (3-oxohexadecanoyl-CoA), EC 1.1.1.35
   3-Oxohexadecanoyl-CoA + H+ + Nicotinamide adenine dinucleotide - reduced <-> (S)-3-Hydroxyhexadecanoyl-CoA + Nicotinamide adenine dinucleotide  (cytosol)
   Genes: WP_042409065.1 or WP_042410812.1

38. 3-hydroxyacyl-CoA dehydrogenase (3-oxohexadecanoyl-CoA), EC 1.1.1.35
   (S)-3-Hydroxyhexadecanoyl-CoA + Nicotinamide adenine dinucleotide -> 3-Oxohexadecanoyl-CoA + H+ + Nicotinamide adenine dinucleotide - reduced  (cytosol)
   Genes: BV455_RS02605 [WP_017435039_1]

39. Acetyl-CoA acyltransferase (hexadecanoyl-CoA), (r)
   3-Oxooctadecanoyl-CoA + Coenzyme A <-> Acetyl-CoA + Palmitoyl-CoA (n-C16:0CoA)  (cytosol)
   Genes: BV455_RS12640 [WP_017434966_1] or WP_042410813.1

40. Acetyl-CoA carboxylase, EC 6.4.1.2
   Acetyl-CoA + ATP + Bicarbonate -> ADP + H+ + Malonyl-CoA + Phosphate  (cytosol)
   Genes: accB [WP_017435209_1] and WP_017435845.1 and WP_017437256.1 and accA [WP_042407584_1] and accC [WP_042408522_1]

41. Malonyl-CoA-ACP transacylase, EC 2.3.1.86
   Acyl carrier protein + Malonyl-CoA <-> Coenzyme A + Malonyl-[acyl-carrier protein]  (cytosol)
   Genes: mdcH [WP_042410615_1] or (BV455_RS03315 [WP_003251806_1] and mdcH [WP_042410615_1])

42. Acetyl-CoA C-acyltransferase (decanoyl-CoA) (r), EC 2.3.1.9
   3-Oxododecanoyl-CoA + Coenzyme A -> Acetyl-CoA + Decanoyl-CoA (n-C10:0CoA)  (cytosol)
   Genes: BV455_RS12640 [WP_017434966_1] or WP_042410813.1

43. 3-hydroxyacyl-CoA dehydrogenase (3-oxododecanoyl-CoA), EC 1.1.1.35
   3-Oxododecanoyl-CoA + H+ + Nicotinamide adenine dinucleotide - reduced <-> (S)-3-Hydroxydodecanoyl-CoA + Nicotinamide adenine dinucleotide  (cytosol)
   Genes: WP_042409065.1 or WP_042410812.1

44. 3-hydroxyacyl-CoA dehydrogenase (3-oxododecanoyl-CoA), EC 1.1.1.35
   (S)-3-Hydroxydodecanoyl-CoA + Nicotinamide adenine dinucleotide -> 3-Oxododecanoyl-CoA + H+ + Nicotinamide adenine dinucleotide - reduced  (cytosol)
   Genes: BV455_RS02605 [WP_017435039_1]

45. 3-hydroxyacyl-CoA dehydrogenase (3-oxooctadecanoyl-CoA), peroxisomal, EC 1.1.1.35
   3-Oxooctadecanoyl-CoA + H+ + Nicotinamide adenine dinucleotide - reduced <-> (S)-3-Hydroxyoctadecanoyl-CoA + Nicotinamide adenine dinucleotide  (cytosol)
   Genes: WP_042410812.1

46. 3-hydroxyacyl-CoA dehydrogenase (3-oxooctadecanoyl-CoA), EC 1.1.1.35
   (S)-3-Hydroxyoctadecanoyl-CoA + Nicotinamide adenine dinucleotide -> 3-Oxooctadecanoyl-CoA + H+ + Nicotinamide adenine dinucleotide - reduced  (cytosol)
   Genes: BV455_RS02605 [WP_017435039_1]

Genes: BV455_RS12640, WP_042406823.1, WP_042410217.1, WP_042410813.1, BV455_RS11415, accB, WP_017435845.1, WP_017437256.1, accA, accC, WP_017434962.1, WP_017435914.1, BV455_RS19615, WP_042409679.1, BV455_RS12630, BV455_RS02605, WP_042409885.1, BV455_RS19225, WP_042411852.1, BV455_RS03685, BV455_RS13085, WP_042409489.1, WP_042410812.1, WP_042409065.1, mdcH, BV455_RS03315

Subsystem: Membrane Lipid Metabolism